A KEGG organism pathway
Organism: Sphingorhabdus lutea (Prokaryotes > Bacteria > Alphaproteobacteria > Sphingorhabdus)
Projected from a reference pathway through KEGG orthologs, so not all of it need apply to this organism.

## Reactions
  1D-myo-Inositol 3-phosphate => myo-Inositol. 1D-myo-Inositol 3-phosphate + H2O <=> myo-Inositol + Orthophosphate (R01187, EC 3.1.3.25). Catalysed by myo-inositol-1(or 4)-monophosphatase: LPB140_00860, LPB140_07090.
  Inositol 1-phosphate => myo-Inositol. Inositol 1-phosphate + H2O <=> myo-Inositol + Orthophosphate (R01185, EC 3.1.3.25). Catalysed by myo-inositol-1(or 4)-monophosphatase: LPB140_00860, LPB140_07090.
  3-Oxopropanoate => Acetyl-CoA. 3-Oxopropanoate + CoA + NAD+ <=> Acetyl-CoA + CO2 + NADH + H+ (R00705, EC 1.2.1.18, 1.2.1.27). Catalysed by malonate-semialdehyde dehydrogenase (acetylating) / methylmalonate-semialdehyde dehydrogenase: LPB140_10275.
  3-Oxopropanoate => Acetyl-CoA. 3-Oxopropanoate + CoA + NADP+ <=> Acetyl-CoA + CO2 + NADPH + H+ (R00706, EC 1.2.1.18). Catalysed by malonate-semialdehyde dehydrogenase (acetylating) / methylmalonate-semialdehyde dehydrogenase: LPB140_10275.
  Glycerone phosphate => D-Glyceraldehyde 3-phosphate. D-Glyceraldehyde 3-phosphate <=> Glycerone phosphate (R01015, EC 5.3.1.1). Catalysed by triosephosphate isomerase (TIM): LPB140_07260.
  myo-Inositol 4-phosphate => myo-Inositol. myo-Inositol 4-phosphate + H2O <=> myo-Inositol + Orthophosphate (R01186, EC 3.1.3.25). Catalysed by myo-inositol-1(or 4)-monophosphatase: LPB140_00860, LPB140_07090.

This pathway is Inositol phosphate metabolism - Sphingorhabdus lutea.
KEGG pathway sphl00562
Class: Metabolism > Carbohydrate metabolism
